Organism: Brassica rapa
Source: MapMan bin assignment (PLAZA 5.0)

Genes assigned to this bin (1):
- BraA02t08240Z

MapMan bin: Protein biosynthesis > ribosome biogenesis > rRNA biosynthesis > ITS1 rRNA removal > pre-rRNA cleavage factor (SLX9)
Identifier: 17.1.1.8.2
Parent bin: Protein biosynthesis > ribosome biogenesis > rRNA biosynthesis > ITS1 rRNA removal
